Organism: Paraburkholderia graminis C4D1M. Proteins placed by automatic annotation (unreviewed entries).

Sub-pathway: pyridoxal 5'-phosphate from pyridoxal
Step 1 of 1: pyridoxal kinase (EC 2.7.1.35). Genes: pdxY (BgramDRAFT_4552, B1G5C3)
  pyridoxal + ATP = pyridoxal 5'-phosphate + ADP + H(+) [RHEA:10224]

Sub-pathway: pyridoxal 5'-phosphate from pyridoxine 5'-phosphate
Step 1 of 1: pyridoxal 5'-phosphate synthase (EC 1.4.3.5). Genes: pdxH (BgramDRAFT_3468, B1G260)
  pyridoxine 5'-phosphate + O2 = pyridoxal 5'-phosphate + H2O2 [RHEA:15149]
  pyridoxamine 5'-phosphate + O2 + H2O = pyridoxal 5'-phosphate + H2O2 + NH4(+) [RHEA:15817]

Pathway: pyridoxal 5'-phosphate salvage (cofactor metabolism) in Paraburkholderia graminis C4D1M.
